Organism: Populus trichocarpa
Source: MapMan bin assignment (PLAZA 5.0)

Genes assigned to this bin (2):
- LOC7461711 (arginase 1, mitochondrial)
- LOC7497357 (arginase 1, mitochondrial)

MapMan bin: Amino acid metabolism > degradation > arginine > arginase
Identifier: 4.2.1.1
Parent bin: Amino acid metabolism > degradation > arginine
